Target: Mest
Organism: Rattus norvegicus (translated from human by orthology)
Identifier: Q6P5P5
Protein name: Mesoderm-specific transcript homolog protein

Regulation collected from pathway and interaction resources:
- Myc (Myc proto-oncogene protein) regulates transcription of Mest [HTRIdb; PMID 18414489]
- Sox6 induces transcription of Mest [SIGNOR; PMID 26893351]